Pathway: Fructose and mannose metabolism - Metabacillus sediminilitoris
KEGG pathway msem00051
Organism: Metabacillus sediminilitoris (Prokaryotes > Bacteria > Bacilli > Metabacillus)
The steps and any description are KEGG's general ones. This genome's genes are matched to them by orthology.
Class: Metabolism > Carbohydrate metabolism

Reactions:
- D-Fructose 6-phosphate <=> D-Mannose 6-phosphate. D-Mannose 6-phosphate <=> D-Fructose 6-phosphate (R00772, EC 5.3.1.8). Catalysed by mannose-6-phosphate isomerase: manA (GMB29_25150).
- D-Fructose => D-Fructose 6-phosphate. ATP + D-Fructose <=> ADP + D-Fructose 6-phosphate (R00760, EC 2.7.1.4). Catalysed by fructokinase: GMB29_01445, GMB29_02195, GMB29_08160, GMB29_25145.
- D-Fructose 6-phosphate => D-Fructose 1,6-bisphosphate. ATP + D-Fructose 6-phosphate <=> ADP + D-Fructose 1,6-bisphosphate (R00756, EC 2.7.1.11). Catalysed by 6-phosphofructokinase 1: pfkA (GMB29_16990), pfkA (GMB29_20885), GMB29_23460.
- D-Fructose 1,6-bisphosphate => D-Fructose 6-phosphate. D-Fructose 1,6-bisphosphate + H2O <=> D-Fructose 6-phosphate + Orthophosphate (R00762, EC 3.1.3.11). Catalysed by fructose-1,6-bisphosphatase II: glpX (GMB29_08300), glpX (GMB29_25720); fructose-1,6-bisphosphatase III: GMB29_09220.
- D-Fructose 1,6-bisphosphate <=> D-Glyceraldehyde 3-phosphate. D-Fructose 1,6-bisphosphate <=> Glycerone phosphate + D-Glyceraldehyde 3-phosphate (R01068, EC 4.1.2.13). Catalysed by fructose-bisphosphate aldolase, class II: GMB29_06295, GMB29_09590, GMB29_24460, GMB29_25155, GMB29_25160, GMB29_25730.
- D-Glyceraldehyde 3-phosphate <=> Glycerone phosphate (R01015, EC 5.3.1.1). Catalysed by triosephosphate isomerase (TIM): GMB29_23880.
- D-Fructose 1-phosphate <=> Glycerone phosphate + D-Glyceraldehyde (R02568, EC 4.1.2.13). Catalysed by fructose-bisphosphate aldolase, class II: GMB29_06295, GMB29_09590, GMB29_24460, GMB29_25155, GMB29_25160, GMB29_25730.
- D-Fructose 1-phosphate => D-Fructose 1,6-bisphosphate. ATP + D-Fructose 1-phosphate <=> ADP + D-Fructose 1,6-bisphosphate (R13203, EC 2.7.1.56). Catalysed by 1-phosphofructokinase: pfkB (GMB29_18370).
- D-Fructose => D-Fructose 1-phosphate. Protein N(pi)-phospho-L-histidine + D-Fructose <=> Protein histidine + D-Fructose 1-phosphate (R03232, EC 2.7.1.202). Catalysed by fructose PTS system EIIA component: GMB29_09600, GMB29_25175; fructose PTS system EIIB component: GMB29_25170; fructose PTS system EIIBC or EIIC component: GMB29_09595, GMB29_18365, GMB29_25165.
- Fructan => D-Fructose. Fructan(n+1) + H2O <=> D-Fructose + Fructan(n) (R00879, EC 3.2.1.80). Catalysed by fructan beta-fructosidase: GMB29_03025, GMB29_09285.
- D-Sorbitol <=> D-Fructose. D-Sorbitol + NAD+ <=> D-Fructose + NADH + H+ (R00875, EC 1.1.1.14). Catalysed by L-iditol 2-dehydrogenase: GMB29_01435, GMB29_22520.
- alpha-D-Glucose <=> D-Fructose (R00878, EC 5.3.1.5). Catalysed by xylose isomerase: xylA (GMB29_24955).
- D-Allose 6-phosphate <=> D-Allulose 6-phosphate (R09030, EC 5.3.1.6). Catalysed by ribose 5-phosphate isomerase B: rpiB (GMB29_08975), rpiB (GMB29_25625).
- D-Mannitol 1-phosphate <=> D-Fructose 6-phosphate. D-Mannitol 1-phosphate + NAD+ <=> D-Fructose 6-phosphate + NADH + H+ (R00758, EC 1.1.1.17). Catalysed by mannitol-1-phosphate 5-dehydrogenase: GMB29_24155.
- Mannitol => D-Mannitol 1-phosphate. Protein N(pi)-phospho-L-histidine + Mannitol <=> Protein histidine + D-Mannitol 1-phosphate (R02704, EC 2.7.1.197). Catalysed by mannitol PTS system EIIA component: GMB29_24160; mannitol PTS system EIICBA or EIICB component: GMB29_24170.
